MapMan bin: Multi-process regulation > Rop-GTPase regulatory system > ROP GTPase effector activities
Species: Arabidopsis thaliana
Database: MapMan bin assignment (PLAZA 5.0)
Identifier: 27.4.5
Parent bin: Multi-process regulation > Rop-GTPase regulatory system
Child terms with annotated genes: Multi-process regulation > Rop-GTPase regulatory system > ROP GTPase effector activities > GTPase effector (RIP) (5); Multi-process regulation > Rop-GTPase regulatory system > ROP GTPase effector activities > GTPase effector (RIC) (11); Multi-process regulation > Rop-GTPase regulatory system > ROP GTPase effector activities > GTPase effector (BDR) (9)

Multi-process regulation > Rop-GTPase regulatory system > ROP GTPase effector activities > GTPase effector (RIP) (5):
RIP5, ICR1, RIP2, RIP3, RIP4

Multi-process regulation > Rop-GTPase regulatory system > ROP GTPase effector activities > GTPase effector (RIC) (11):
- AT1G03982 (PAK-box/P21-Rho-binding family protein)
- AT1G61795 (PAK-box/P21-Rho-binding family protein)
- AT4G21745 (PAK-box/P21-Rho-binding family protein)
- RIC1 (ROP-interactive CRIB motif-containing protein 1)
- RIC10 (ROP-interactive CRIB motif-containing protein 10)
- RIC2 (ROP-interactive CRIB motif-containing protein 2)
- RIC3 (ROP-interactive CRIB motif-containing protein 3)
- RIC4 (ROP-interactive CRIB motif-containing protein 4)
- RIC5 (ROP-interactive CRIB motif-containing protein 5)
- RIC6 (ROP-interactive CRIB motif-containing protein 6)
- RIC7

Multi-process regulation > Rop-GTPase regulatory system > ROP GTPase effector activities > GTPase effector (BDR) (9):
AT1G27690, AT1G49840, AT1G75160, AT1G79420, AT3G19540, AT3G55720, AT5G05840, AT5G06610, AT5G66740
